A KEGG organism pathway
Organism: Haloterrigena turkmenica (Prokaryotes > Archaea > Methanobacteriota > Haloterrigena)
The steps and any description are KEGG's general ones. This genome's genes are matched to them by orthology.

[Reactions]
* UDP-alpha-D-galactose <=> UDP-glucose. UDP-glucose <=> UDP-alpha-D-galactose (R00291, EC 5.1.3.2). Catalysed by UDP-glucose 4-epimerase: Htur_1222, Htur_5169, Htur_2169, Htur_3026, Htur_1225, Htur_1229, Htur_2878.
* D-Galactonate => 2-Dehydro-3-deoxy-D-galactonate. D-Galactonate <=> 2-Dehydro-3-deoxy-D-galactonate + H2O (R03033, EC 4.2.1.140, 4.2.1.6). Catalysed by galactonate dehydratase: Htur_3894, Htur_4653, Htur_4441; gluconate/galactonate dehydratase: Htur_2654, Htur_4388.
* Lactose => alpha-D-Glucose + D-Galactose. Lactose + H2O <=> alpha-D-Glucose + D-Galactose (R01678, EC 3.2.1.23). Catalysed by beta-galactosidase: Htur_3903, Htur_3909, Htur_3122.
* alpha-D-Glucose <=> alpha-D-Glucose 6-phosphate. ATP + alpha-D-Glucose <=> ADP + alpha-D-Glucose 6-phosphate (R01786, EC 2.7.1.2). Catalysed by glucokinase: Htur_3069.
* Galactan => D-Galactose. Galactan + H2O <=> D-Galactose + Galactan (R01105, EC 3.2.1.23). Catalysed by beta-galactosidase: Htur_3903, Htur_3909, Htur_3122; beta-galactosidase: Htur_3892.
* alpha-D-Galactosyl-(1->3)-1D-myo-inositol <=> D-Galactose + myo-Inositol. alpha-D-Galactosyl-(1->3)-1D-myo-inositol + H2O <=> myo-Inositol + D-Galactose (R01194, EC 3.2.1.22). Catalysed by alpha-galactosidase: Htur_4649, Htur_4484; alpha-galactosidase: Htur_4675.
* Raffinose => Sucrose. Raffinose + H2O <=> D-Galactose + Sucrose (R01103, EC 3.2.1.22). Catalysed by alpha-galactosidase: Htur_4649, Htur_4484; alpha-galactosidase: Htur_4675.
* Sucrose => D-Glucose + D-Fructose. Sucrose + H2O <=> D-Fructose + D-Glucose (R00801, EC 3.2.1.20, 3.2.1.26). Catalysed by alpha-glucosidase: Htur_4015, Htur_3876; beta-fructofuranosidase: Htur_4094, Htur_4088.
* Raffinose => Melibiose. Raffinose + H2O <=> Melibiose + D-Fructose (R02410, EC 3.2.1.26). Catalysed by beta-fructofuranosidase: Htur_4094, Htur_4088.
* Melibiose => D-Galactose + D-Glucose. Melibiose + H2O <=> D-Galactose + D-Glucose (R01101, EC 3.2.1.22). Catalysed by alpha-galactosidase: Htur_4649, Htur_4484; alpha-galactosidase: Htur_4675.
* Stachyose => D-Galactose + Raffinose. Stachyose + H2O <=> Raffinose + D-Galactose (R03634, EC 3.2.1.22). Catalysed by alpha-galactosidase: Htur_4649, Htur_4484; alpha-galactosidase: Htur_4675.
* Stachyose => D-Gal alpha 1->6D-Gal alpha 1->6D-Glucose. Stachyose + H2O <=> D-Gal alpha 1->6D-Gal alpha 1->6D-Glucose + D-Fructose (R03635, EC 3.2.1.26). Catalysed by beta-fructofuranosidase: Htur_4094, Htur_4088.
* D-Gal alpha 1->6D-Gal alpha 1->6D-Glucose => Melibiose + D-Galactose. D-Gal alpha 1->6D-Gal alpha 1->6D-Glucose + H2O <=> D-Galactose + Melibiose (R05549, EC 3.2.1.22). Catalysed by alpha-galactosidase: Htur_4649, Htur_4484; alpha-galactosidase: Htur_4675.
* D-Glucose 1-phosphate <=> alpha-D-Glucose 6-phosphate (R00959, EC 5.4.2.2). Catalysed by phosphomannomutase / phosphoglucomutase: Htur_0084.
* 3-beta-D-Galactosyl-sn-glycerol <=> Glycerol + D-Galactose. 3-beta-D-Galactosyl-sn-glycerol + H2O <=> D-Galactose + Glycerol (R01104, EC 3.2.1.22). Catalysed by alpha-galactosidase: Htur_4649, Htur_4484; alpha-galactosidase: Htur_4675.
* Epimelibiose <=> D-Mannose + D-Galactose. Epimelibiose + H2O <=> D-Mannose + D-Galactose (R01329, EC 3.2.1.22). Catalysed by alpha-galactosidase: Htur_4649, Htur_4484; alpha-galactosidase: Htur_4675.
* Melibiitol <=> D-Sorbitol + D-Galactose. Melibiitol + H2O <=> D-Sorbitol + D-Galactose (R02926, EC 3.2.1.22). Catalysed by alpha-galactosidase: Htur_4649, Htur_4484; alpha-galactosidase: Htur_4675.

This pathway is Galactose metabolism - Haloterrigena turkmenica.
KEGG pathway htu00052
Class: Metabolism > Carbohydrate metabolism
